Calvin cycle in Rhodovastum atsumiense

Class: Carbohydrate biosynthesis. Proteins placed by automatic annotation (unreviewed entries).

Member: fructose-bisphosphate aldolase (EC 4.1.2.13). Genes: F1189_03270 (A0A5M6IZW5)
  beta-D-fructose 1,6-bisphosphate = D-glyceraldehyde 3-phosphate + dihydroxyacetone phosphate [RHEA:14729]
